Organism: Zea mays
Source: MapMan bin assignment (MapMan store resource 537)

Genes assigned to this bin (126):
LOC103651699, LOC100281430, LOC103635797, LOC103630183, LOC100191206, LOC100381682, LOC103630747, LOC100194371, LOC103651698, LOC100191937, LOC100147737, LOC100281558, LOC103647153, LOC103652912, LOC109942989, LOC100193498, LOC103649650, LOC100285217, LOC103634641, LOC100193434, Zm00001d018656, LOC103636541, LOC103641750, LOC103651472, LOC100281244,
LOC100285549, LOC100285526, LOC100277272, LOC103651062, LOC100191170, LOC103639781, LOC107546771, LOC103647425, LOC103636617, LOC103636675, LOC100281947, LOC100384128, LOC103630663, LOC100501518, LOC100274230, LOC100280700, LOC103641154, LOC103642019, LOC100383957, LOC103635399, LOC103627147, LOC103626027, LOC103645995, LOC100280987, LOC103636510,
LOC100384623, LOC100192894, LOC103654285, LOC103636098, LOC103636551, LOC100280248, Zm00001d023616, LOC103633564, LOC103641355, LOC103635341, LOC103648003, LOC100285086, LOC100501702, LOC103635796, LOC103649651, LOC103651407, LOC103651266, LOC732738, LOC100280812, LOC109942268, LOC107457600, LOC100285361, LOC100284462, LOC100382344, LOC100275623,
LOC100279301, LOC100285621, LOC103637745, LOC103628879, LOC100283460, LOC100284463, LOC100279793, LOC100194255, LOC103630630, LOC100281370, LOC103650062, LOC103638821, LOC103647154, LOC100383722, LOC100502167, LOC103651065, LOC100281160, LOC100191630, LOC100192722, LOC103654474, Zm00001d012507, LOC103636034, LOC103653860, LOC103629700, Zm00001d023336,
LOC100216719, LOC103629904, LOC100281507, LOC100279449, LOC100501507, LOC100277808, LOC100857064, LOC100281342, LOC100192069, LOC103636132, LOC100282240, LOC100281426, LOC103647375, LOC103651063, LOC103639063, LOC100383070, LOC100279570, Zm00001d036244, LOC100281232, LOC100273049, LOC103649526, LOC103630738, LOC103627587, LOC103639796, LOC103635353,
LOC103645621

MapMan bin: RNA biosynthesis > transcriptional regulation > WRKY transcription factor activity > transcription factor (WRKY)
Identifier: 15.5.22.1
Parent bin: RNA biosynthesis > transcriptional regulation > WRKY transcription factor activity
